Triacylglycerol biosynthesis in Rubrivirga marina

Class: Glycerolipid metabolism. Proteins placed by automatic annotation (unreviewed entries).

Member: diacylglycerol O-acyltransferase (EC 2.3.1.20). Genes: BSZ37_13515 (A0A271J200)
  an acyl-CoA + a 1,2-diacyl-sn-glycerol = a triacyl-sn-glycerol + CoA [RHEA:10868]
